Organism: Setaria italica
Source: MapMan bin assignment (PLAZA 5.0)

Genes assigned to this bin (2):
- Seita.3G220300
- Seita.5G380900

MapMan bin: Vesicle trafficking > post-Golgi trafficking > vesicle tethering > RAB-GTPase membrane association > RAB-GDI displacement factor (GDF) activities > A-class Rab-GDF protein
Identifier: 22.3.4.4.3.1
Parent bin: Vesicle trafficking > post-Golgi trafficking > vesicle tethering > RAB-GTPase membrane association > RAB-GDI displacement factor (GDF) activities
